Thymidylate biosynthesis in Prevotella melaninogenica ATCC 25845

Genome GCF_000144405.1 (Bacteroidota); 3 of 7 orthologous groups present.

- NrdD, Anaerobic ribonucleoside-triphosphate reductase (COG1328; EC 1.1.98.6): HMPREF0659_RS00045 (WP_013263896.1, 839 aa), HMPREF0659_RS03200 (WP_052299134.1, 717 aa)
  a ribonucleoside 5'-triphosphate + formate + H(+) = a 2'-deoxyribonucleoside 5'-triphosphate + CO2 + H2O
- Dut, dUTP pyrophosphatase (dUTPase) (COG0756; EC 3.6.1.23): HMPREF0659_RS06285 (WP_036863029.1, 145 aa)
  dUTP + H2O = dUMP + diphosphate + H(+)
- ThyA, Thymidylate synthase (COG0207; EC 2.1.1.45): HMPREF0659_RS09105 (WP_013265156.1, 264 aa)
  dUMP + (6R)-5,10-methylene-5,6,7,8-tetrahydrofolate = 7,8-dihydrofolate + dTMP
Not found in this genome: Dcd (COG0717), Dut2 (COG4508), ThyX (COG1351), Tmk (COG0125)
